Pathway: Carbapenem biosynthesis - Deefgea tanakiae
KEGG pathway dtk00332
Organism: Deefgea tanakiae (Prokaryotes > Bacteria > Betaproteobacteria > Deefgea)
Projected from a reference pathway through KEGG orthologs, so not all of it need apply to this organism.
Class: Metabolism > Biosynthesis of other secondary metabolites

## Reactions
  L-Glutamate => L-Glutamyl 5-phosphate. ATP + L-Glutamate <=> ADP + L-Glutamyl 5-phosphate (R00239, EC 2.7.2.11). Catalysed by glutamate 5-kinase: proB (K4H28_14185).
  L-Glutamyl 5-phosphate => L-Glutamate 5-semialdehyde. L-Glutamate 5-semialdehyde + Orthophosphate + NADP+ <=> L-Glutamyl 5-phosphate + NADPH + H+ (R03313, EC 1.2.1.41). Catalysed by glutamate-5-semialdehyde dehydrogenase: K4H28_00155.
